L-proline biosynthesis in Anaerobacillus arseniciselenatis

Class: Amino-acid biosynthesis. Proteins placed by automatic annotation (unreviewed entries).

Sub-pathway: L-glutamate 5-semialdehyde from L-glutamate
Step 1 of 2: glutamate 5-kinase (EC 2.7.2.11). Genes: proB (BKP35_03030, A0A1S2LUH2)
  L-glutamate + ATP = L-glutamyl 5-phosphate + ADP [RHEA:14877]
Step 2 of 2: glutamate-5-semialdehyde dehydrogenase (EC 1.2.1.41). Genes: proA (BKP35_03035, A0A1S2LX78)
  L-glutamate 5-semialdehyde + phosphate + NADP(+) = L-glutamyl 5-phosphate + NADPH + H(+) [RHEA:19541]

Sub-pathway: L-glutamate 5-semialdehyde from L-ornithine
Step 1 of 1: ornithine aminotransferase (EC 2.6.1.13). Genes: rocD (BKP35_06060, A0A1S2LQ59)
  a 2-oxocarboxylate + L-ornithine = L-glutamate 5-semialdehyde + an L-alpha-amino acid [RHEA:13877]

Sub-pathway: L-proline from L-glutamate 5-semialdehyde
Step 1 of 1: pyrroline-5-carboxylate reductase (EC 1.5.1.2). Genes: proC (BKP35_17195, A0A1S2LA36), proC (BKP35_03040, A0A1S2LUF4)
  L-proline + NAD(+) = (S)-1-pyrroline-5-carboxylate + NADH + 2 H(+) [RHEA:14105]
  L-proline + NADP(+) = (S)-1-pyrroline-5-carboxylate + NADPH + 2 H(+) [RHEA:14109]
Step 1 of 1: pyrroline-5-carboxylate reductase (EC 1.5.1.2). Genes: proC (BKP35_01490, A0A1S2LU64), proC (BKP35_04140, A0A1S2LXP9)
  L-proline + NADP(+) = (S)-1-pyrroline-5-carboxylate + NADPH + 2 H(+) [RHEA:14109]
  L-proline + NAD(+) = (S)-1-pyrroline-5-carboxylate + NADH + 2 H(+) [RHEA:14105]
